Fatty acid biosynthesis in Globicatella sulfidifaciens DSM 15739

Class: Lipid metabolism. Proteins placed by automatic annotation (unreviewed entries).

Member: 3-oxoacyl-[acyl-carrier-protein] reductase (EC 1.1.1.100). Genes: SAMN02746011_01044 (A0A1T4LBZ5)
  a (3R)-hydroxyacyl-[ACP] + NADP(+) = a 3-oxoacyl-[ACP] + NADPH + H(+) [RHEA:17397]
Member: beta-ketoacyl-[acyl-carrier-protein] synthase I (EC 2.3.1.41); beta-ketoacyl-[acyl-carrier-protein] synthase II (EC 2.3.1.179). Genes: SAMN02746011_01045 (A0A1T4LCE1)
  a fatty acyl-[ACP] + malonyl-[ACP] + H(+) = a 3-oxoacyl-[ACP] + holo-[ACP] + CO2 [RHEA:22836]
  (9Z)-hexadecenoyl-[ACP] + malonyl-[ACP] + H(+) = 3-oxo-(11Z)-octadecenoyl-[ACP] + holo-[ACP] + CO2 [RHEA:55040]
Other members. Genes: acpP (SAMN02746011_01041, A0A1T4LC80), SAMN02746011_01046 (A0A1T4LCC6), acpP (SAMN02746011_01275, A0A1T4M0Z8), SAMN02746011_01715 (A0A1T4NDM9)
